CRISPR-Cas system in Ralstonia pseudosolanacearum GMI1000

Genome GCF_000009125.1 (Betaproteobacteria); 2 of 46 orthologous groups present.

- Cas2, CRISPR/Cas system-associated endoribonuclease Cas2 (COG1343): RS_RS16490 (WP_011003175.1, 108 aa)
- Csa3, CRISPR-associated protein Csa3, CARF domain (COG3415): RS_RS00510 (WP_011000070.1, 363 aa), RS_RS00540 (WP_011000077.1, 363 aa), RS_RS09300 (WP_011001780.1, 130 aa), RS_RS09305 (WP_011001781.1, 491 aa)
Not found in this genome: Cas3 (COG1203), Csm5 (COG1332), Cmr4 (COG1336), Csm3 (COG1337), Cas10 (COG1353), Cmr1 (COG1367), Csm2 (COG1421), Cas4 (COG1468), Csx1 (COG1517), Cas1 (COG1518), Csm4 (COG1567), Cas6 (COG1583), Cmr6 (COG1604), Cas5 (COG1688), Cmr3 (COG1769), Cas7 (COG1857), Cas3 (COG2254), Cmr5 (COG3337), Cas9 (COG3513), Cas7 (COG3649), Csm6 (COG4006), Cas4 (COG4343), Cas6a (COG5551), Cas10d (COG5930), Cas12a (COG5931), Cas3f (COG5932), Cas5f (COG5933), Cas6e (COG5934), Cas6f (COG5935), Cas7f (COG5936), Cas8a4 (COG5937), Cas8b1 (COG5938), Cas8b2 (COG5939), Cas8b3 (COG5940), Cas8c (COG5941), Cas8e (COG5942), Cas8f (COG5943), Cas8g1 (COG5944), Csb1gr7 (COG5945), Csb5gr5 (COG5946), Csc1gr5 (COG5947), Csc2gr7 (COG5948), Cse2gr11 (COG5949), Csx10gr5 (COG5950)
